A KEGG organism pathway
Organism: Anaerococcus sp. AH8042_DFU013_CI05 (Prokaryotes > Bacteria > other Bacillota > Anaerococcus)
The steps and any description are KEGG's general ones. This genome's genes are matched to them by orthology.
Only part of this genome's gene assignments is listed here.

## Reactions
- Acetyl-CoA => Pyruvate. 2 Reduced ferredoxin + Acetyl-CoA + CO2 + 2 H+ <=> 2 Oxidized ferredoxin + Pyruvate + CoA (R01196, EC 1.2.7.1). Catalysed by pyruvate-ferredoxin/flavodoxin oxidoreductase: nifJ (ACKRLN_02415).
- Acetyl-CoA => Pyruvate. Pyruvate + CoA + Oxidized flavodoxin <=> Acetyl-CoA + CO2 + Reduced flavodoxin (R10866, EC 1.2.8.1). Catalysed by pyruvate-ferredoxin/flavodoxin oxidoreductase: nifJ.
- Pyruvate => Phosphoenolpyruvate. ATP + Pyruvate + Orthophosphate <=> AMP + Phosphoenolpyruvate + Diphosphate (R00206, EC 2.7.9.1). Catalysed by pyruvate, orthophosphate dikinase: ppdK (ACKRLN_04525).
- Acetyl-CoA <=> Acetyl phosphate. Acetyl-CoA + Orthophosphate <=> CoA + Acetyl phosphate (R00230, EC 2.3.1.8). Catalysed by phosphate acetyltransferase: pta (ACKRLN_07510).

Name of this pathway: Carbon fixation pathways in prokaryotes - Anaerococcus sp. AH8042_DFU013_CI05
KEGG pathway anz00720
Class: Metabolism > Energy metabolism

Carbon fixation is an important pathway for autotrophs living in various environments. Plants and cyanobacteria fix CO2 as organic compounds using solar energy mainly by the reductive pentose phosphate cycle (also called Calvin cycle, Calvin-Benson cycle, or Calvin-Benson-Bassham cycle). There are, at least, five additional carbon fixation pathways known to exist in autotrophic bacteria and archaea, which differ in reducing compounds, energy source, and oxygen sensitivity of enzymes. (i) The reductive citric acid cycle (Arnon-Buchanan cycle) is found in microaerophiles and anaerobes, such as green sulfur bacteria. In one complete turn of this cycle, four molecules of CO2 are fixed by the enzymes that are sensitive to oxygen, resulting in the production of one molecule of oxaloacetate, which is itself an intermediate of the cycle. (ii) The reductive acetyl-CoA pathway (Wood-Ljungdahl pathway) is found in strictly anaerobic bacteria and archaea (Proteobacteria, Planctomycetes, Spirochaetes, and Euryarchaeota), some of which are methane-forming. A bifunctional enzyme, carbon monoxide dehydrogenase/acetyl-CoA synthase, catalyzes the reactions from CO2 to CO and from CO2 to a methyl group, and then to generate acetyl-CoA. (iii) The 3-hydroxypropionate bicycle is found in some green non-sulphur bacteria of the family Chloroflexaceae. In one complete turn of this bicycle, three molecules of bicarbonate are converted into one molecule of pyruvate. In addition, this bicycle provides the secondary benefit of useful intermediates for biosynthesis: acetyl-CoA, glyoxylate, and succinyl-CoA. (iv) The hydroxypropionate-hydroxybutyrate cycle is found in aerobic Crenarchaeota, Acidianus, Metallosphaera, and Sulfolobales. Some of the intermediates and the carboxylation reactions are the same as in the 3-hydroxypropionate bicycle. One complete turn of this cycle generates two molecules of acetyl-CoA, one of which is reutilized in the the cycle and the other is removed for cell material biosynthesis. (v) The dicarboxylate-hydroxybutyrate cycle was named after its intermediates: succinate (a kind of dicarboxylate) and hydroxybutyrate. This cycle has been found only in Ignicoccus hospitals, a strictly anaerobic hyperthermophilic archaea. Recent genome study suggests that this cycle may exist in Desulfurococcales (to which Ignicoccus belongs) and Thermoproteales (a taxon close to the origin of archaea). The first half of the cycle, from acetyl-CoA to succinate-CoA, corresponds to the reductive citric acid cycle and the latter half of the cycle, from succinate-CoA to two molecules of acetyl-CoA, corresponds to the hydroxypropionate-hydroxybutyrate cycle.

## Modules complete in this genome
- Phosphate acetyltransferase-acetate kinase pathway, acetyl-CoA => acetate (M00579)
